A KEGG organism pathway
Organism: Methanosarcina acetivorans (Prokaryotes > Archaea > Methanobacteriota > Methanosarcina)
Derived from the reference map by orthology, which does not show that the pathway is active here.

[Reactions]
- Trinitrotoluene => 4-Hydroxylamino-2,6-dinitrotoluene. Trinitrotoluene + 2 NADPH + 2 H+ <=> 4-Hydroxylamino-2,6-dinitrotoluene + 2 NADP+ + H2O (R08014, EC 1.-.-.-). Catalysed by N-ethylmaleimide reductase: MA_1003.
- 2,4-Diamino-6-nitrotoluene <=> 2,4-Diamino-6-hydroxylaminotoluene (R08034, EC 1.2.7.1, 1.2.7.4). Catalysed by pyruvate ferredoxin oxidoreductase alpha subunit: porA (MA_0032); pyruvate ferredoxin oxidoreductase beta subunit: porB (MA_0031), porB (MA_2407); pyruvate ferredoxin oxidoreductase delta subunit: porD (MA_0033); pyruvate ferredoxin oxidoreductase gamma subunit: porG (MA_0034); anaerobic carbon-monoxide dehydrogenase iron sulfur subunit: cooF (MA_3283); anaerobic carbon-monoxide dehydrogenase catalytic subunit: cooS (MA_1309), cooS (MA_3282).
- Trinitrotoluene => 4-Hydroxylamino-2,6-dinitrotoluene. Trinitrotoluene + 2 NADH + 2 H+ <=> 4-Hydroxylamino-2,6-dinitrotoluene + 2 NAD+ + H2O (R08017, EC 1.-.-.-). Catalysed by N-ethylmaleimide reductase: MA_1003.
- Trinitrotoluene => 2-Hydroxylamino-4,6-dinitrotoluene. Trinitrotoluene + 2 NADH + 2 H+ <=> 2-Hydroxylamino-4,6-dinitrotoluene + 2 NAD+ + H2O (R08042, EC 1.-.-.-). Catalysed by N-ethylmaleimide reductase: MA_1003.

This pathway is Nitrotoluene degradation - Methanosarcina acetivorans.
KEGG pathway mac00633
Class: Metabolism > Xenobiotics biodegradation and metabolism
